alpha-Linolenic acid metabolism - Aliiglaciecola sp. LCG003
KEGG pathway alii00592
Organism: Aliiglaciecola sp. LCG003 (Prokaryotes > Bacteria > other Gammaproteobacteria > Aliiglaciecola)
The steps and any description are KEGG's general ones. This genome's genes are matched to them by orthology.
Class: Metabolism > Lipid metabolism

Reactions
  3-Oxo-OPC8-CoA => OPC6-CoA. OPC6-CoA + Acetyl-CoA <=> CoA + 3-Oxo-OPC8-CoA (R07891, EC 2.3.1.16). Catalysed by acetyl-CoA acyltransferase: fadI (QR722_06205), fadA (QR722_17300).
  3-Oxo-OPC6-CoA => OPC4-CoA. OPC4-CoA + Acetyl-CoA <=> CoA + 3-Oxo-OPC6-CoA (R07895, EC 2.3.1.16). Catalysed by acetyl-CoA acyltransferase: fadI, fadA.
  3-Oxo-OPC4-CoA => (+)-7-Isojasmonic acid CoA. (+)-7-Isojasmonic acid CoA + Acetyl-CoA <=> CoA + 3-Oxo-OPC4-CoA (R07899, EC 2.3.1.16). Catalysed by acetyl-CoA acyltransferase: fadI, fadA.
  Phosphatidylcholine => (9Z,12Z,15Z)-Octadecatrienoic acid. Phosphatidylcholine + H2O <=> 1-Acyl-sn-glycero-3-phosphocholine + (9Z,12Z,15Z)-Octadecatrienoic acid (R07859, EC 3.1.1.4). Catalysed by phospholipase A1/A2: QR722_17455.
  Phosphatidylcholine => (9Z,12Z,15Z)-Octadecatrienoic acid. Phosphatidylcholine + H2O <=> 2-Acyl-sn-glycero-3-phosphocholine + (9Z,12Z,15Z)-Octadecatrienoic acid (R07860, EC 3.1.1.32). Catalysed by phospholipase A1/A2: QR722_17455; cGAMP-activated phospholipase: QR722_12145.
